Receptor: RTFL3
Organism: Arabidopsis thaliana

Ligands in cell-cell communication lists:
1. PSK3 (Putative phytosulfokines 6): listed by PlantPhoneDB; from STRING
2. PSK4 (Phytosulfokines 3): listed by PlantPhoneDB; from STRING
3. RALFL24 (Protein RALF-like 24): listed by PlantPhoneDB; from STRING
4. RALFL32 (Protein RALF-like 32): listed by PlantPhoneDB; from STRING
5. RALFL33 (Protein RALF-like 33): listed by PlantPhoneDB; from STRING